Methylglyoxal degradation in Monoraphidium neglectum

Class: Secondary metabolite metabolism. Proteins placed by automatic annotation (unreviewed entries).

Sub-pathway: (R)-lactate from methylglyoxal
Step 1 of 2: lactoylglutathione lyase (EC 4.4.1.5). Genes: MNEG_10597 (A0A0D2M114)
  (R)-S-lactoylglutathione = methylglyoxal + glutathione [RHEA:19069]
